A KEGG organism pathway
Organism: Pyrobaculum sp. WP30 (Prokaryotes > Archaea > Thermoproteota > Pyrobaculum)
Derived from the reference map by orthology, which does not show that the pathway is active here.

Genes:
PYWP30_02158: Mismatch repair ATPase (MutS family) [K03555]
PYWP30_02157: Mismatch repair ATPase (MutS family) [K07456]
PYWP30_02014: Single-stranded DNA-specific exonuclease [K07462; EC 3.1.-.-]
PYWP30_01810: monomeric archaeal DNA polymerase sliding clamp [K04802]
PYWP30_02264: DNA polymerase sliding clamp subunit (PCNA-like) [K04802]
PYWP30_00076: DNA ligase I, ATP-dependent (dnl1) [K10747; EC 6.5.1.1, 6.5.1.6, 6.5.1.7]

Name of this pathway: Mismatch repair - Pyrobaculum sp. WP30
KEGG pathway pyw03430
Class: Genetic Information Processing > Replication and repair

DNA mismatch repair (MMR) is a highly conserved biological pathway that plays a key role in maintaining genomic stability. MMR corrects DNA mismatches generated during DNA replication, thereby preventing mutations from becoming permanent in dividing cells. MMR also suppresses homologous recombination and was recently shown to play a role in DNA damage signaling. Defects in MMR are associated with genome-wide instability, predisposition to certain types of cancer including HNPCC, resistance to certain chemotherapeutic agents, and abnormalities in meiosis and sterility in mammalian systems. The Escherichia coli MMR pathway has been extensively studied and is well characterized. In E. coli, the mismatch-activated MutS-MutL-ATP complex licenses MutH to incise the nearest unmethylated GATC sequence. UvrD and an exonuclease generate a gap. This gap is filled by pol III and DNA ligase. The GATC sites are then methylated by Dam. Several human MMR proteins have been identified based on their homology to E. coli MMR proteins. These include human homologs of MutS and MutL. Although E. coli MutS and MutL proteins are homodimers, human MutS and MutL homologs are heterodimers. The role of hemimethylated dGATC sites as a signal for strand discrimination is not conserved from E. coli to human. Human MMR is presumed to be nick-directed in vivo, and is thought to discriminate daughter and template strands using a strand-specific nick.
